Organism: Cuniculiplasma divulgatum. Proteins placed by automatic annotation (unreviewed entries).

Member: deoxyhypusine synthase (EC 2.5.1.46). Genes: dys (CPM_0264, A0A1R4A5B5)
  [eIF5A protein]-L-lysine + spermidine = [eIF5A protein]-deoxyhypusine + propane-1,3-diamine [RHEA:33299]

Pathway: eIF5A hypusination (protein modification) in Cuniculiplasma divulgatum.
